A KEGG organism pathway
Organism: Mustela nigripes (black-footed ferret) (Eukaryotes > Animals > Mammals > Carnivora)
Derived from the reference map by orthology, which does not show that the pathway is active here.

## Genes
MRPL1 (132007458): large subunit ribosomal protein L1 [K02863]
MRPL10 (132004323): large subunit ribosomal protein L10 [K02864]
RPL10A (132017913): large subunit ribosomal protein L10Ae [K02865]
132020873: large subunit ribosomal protein L10Ae [K02865]
RPL10L (131998811): large subunit ribosomal protein L10e [K02866]
132006750: large subunit ribosomal protein L10e [K02866]
RPL10 (132007620): large subunit ribosomal protein L10e [K02866]
132021554: large subunit ribosomal protein L10e [K02866]
MRPL11 (132005556): large subunit ribosomal protein L11 [K02867]
RPL13 (132004807): large subunit ribosomal protein L13e [K02873]
MRPL14 (132018018): large subunit ribosomal protein L14 [K02874]
RPL14 (132011636): large subunit ribosomal protein L14e [K02875]
132027715: large subunit ribosomal protein L14e [K02875]
MRPL15 (132014020): large subunit ribosomal protein L15 [K02876]
132014573: large subunit ribosomal protein L15 [K02876]
132008814: large subunit ribosomal protein L15e [K02877]
RPL15 (132011755): large subunit ribosomal protein L15e [K02877]
MRPL16 (132020701): large subunit ribosomal protein L16 [K02878]
MRPL17 (132011140): large subunit ribosomal protein L17 [K02879]
132020790: large subunit ribosomal protein L17 [K02879]
MRPL18 (132018439): large subunit ribosomal protein L18 [K02881]
RPL18A (132011165): large subunit ribosomal protein L18Ae [K02882]
RPL18 (132005227): large subunit ribosomal protein L18e [K02883]
132029118: large subunit ribosomal protein L18e [K02883]
RPL19 (132003602): large subunit ribosomal protein L19e [K02885]
MRPL2 (132018043): large subunit ribosomal protein L2 [K02886]
MRPL20 (132001020): large subunit ribosomal protein L20 [K02887]
132007069: large subunit ribosomal protein L20 [K02887]
MRPL21 (132017581): large subunit ribosomal protein L21 [K02888]
MRPL22 (132027806): large subunit ribosomal protein L22 [K02890]
132011898: large ribosomal subunit protein eL22-like [K02891]
RPL22L1 (132012054): ribosomal protein eL22-like isoform X1 [K02891]
132022360: large ribosomal subunit protein eL22-like [K02891]
MRPL23 (132016787): large subunit ribosomal protein L23 [K02892]
RPL23A (132004259): large ribosomal subunit protein uL23 [K02893]
132015254: large ribosomal subunit protein uL23-like [K02893]
132020309: large ribosomal subunit protein uL23-like [K02893]
132021935: large ribosomal subunit protein uL23 [K02893]
RPL23 (132003829): large subunit ribosomal protein L23e [K02894]
132012933: large subunit ribosomal protein L23e [K02894]
MRPL24 (132025847): large subunit ribosomal protein L24 [K02895]
RSL24D1 (131999217): large subunit ribosomal protein L24e [K02896]
RPL24 (132012257): large subunit ribosomal protein L24e [K02896]
132021304: large subunit ribosomal protein L24e [K02896]
RPL26 (132003503): large subunit ribosomal protein L26e [K02898]
RPL26L1 (132028427): large subunit ribosomal protein L26e [K02898]
MRPL27 (132004158): large subunit ribosomal protein L27 [K02899]
132001980: large subunit ribosomal protein L27e [K02901]
RPL27 (132004427): large subunit ribosomal protein L27e [K02901]
MRPL28 (132027255): large subunit ribosomal protein L28 [K02902]
RPL28 (132006039): large subunit ribosomal protein L28e [K02903]
MRPL3 (132011788): large subunit ribosomal protein L3 [K02906]
MRPL30 (132021576): large subunit ribosomal protein L30 [K02907]
132018515: large ribosomal subunit protein eL30-like [K02908]
132001531: large ribosomal subunit protein eL31 [K02910]
132017393: large ribosomal subunit protein eL31-like [K02910]
132015263: large subunit ribosomal protein L32 [K02911]
MRPL32 (132016113): large subunit ribosomal protein L32 [K02911]
132004618: LOW QUALITY PROTEIN: large ribosomal subunit protein eL32-like [K02912]
132020563: large ribosomal subunit protein eL32-like [K02912]
MRPL33 (132021238): large subunit ribosomal protein L33 [K02913]
MRPL34 (132009749): large subunit ribosomal protein L34 [K02914]
RPL34 (132002040): large subunit ribosomal protein L34e [K02915]
132026100: large subunit ribosomal protein L34e [K02915]
MRPL35 (132021386): large subunit ribosomal protein L35 [K02916]
132013323: large ribosomal subunit protein eL33-like [K02917]
RPL35 (132024428): large subunit ribosomal protein L35e [K02918]
MRPL36 (132028188): large subunit ribosomal protein L36 [K02919]
132009961: large subunit ribosomal protein L36e [K02920]
RPL36 (132010838): large subunit ribosomal protein L36e [K02920]
132010938: large ribosomal subunit protein eL43-like [K02921]
RPL37A (132013528): large ribosomal subunit protein eL43 [K02921]
132016282: large ribosomal subunit protein eL43-like [K02921]
132018747: large ribosomal subunit protein eL43-like [K02921]
132025970: large subunit ribosomal protein L37e [K02922]
RPL37 (132027756): large subunit ribosomal protein L37e [K02922]
RPL38 (132003718): large subunit ribosomal protein L38e [K02923]
132007236: large ribosomal subunit protein eL39 [K02924]
132015142: large ribosomal subunit protein eL39-like [K02924]
MRPL4 (132010964): large subunit ribosomal protein L4 [K02926]
132003531: ubiquitin-ribosomal protein eL40 fusion protein-like [K02927]
UBA52 (132011192): ubiquitin-ribosomal protein eL40 fusion protein [K02927]
132022160: ubiquitin-ribosomal protein eL40 fusion protein-like [K02927]
132027959: ubiquitin-like isoform X1 [K02927]
RPL4 (131999547): large subunit ribosomal protein L4e [K02930]
132015064: large subunit ribosomal protein L4e [K02930]
RPL5 (132001131): large ribosomal subunit protein uL18 isoform X1 [K02932]
132012431: LOW QUALITY PROTEIN: large ribosomal subunit protein uL18-like [K02932]
RPL6 (132023173): large subunit ribosomal protein L6e [K02934]
MRPL12 (132003909): large subunit ribosomal protein L7/L12 [K02935]
RPL7A (132024283): large ribosomal subunit protein eL8 [K02936]
132013385: large subunit ribosomal protein L7e [K02937]
RPL7 (132014085): large subunit ribosomal protein L7e [K02937]
RPL8 (132014420): large subunit ribosomal protein L8e [K02938]
MRPL9 (132001482): large subunit ribosomal protein L9 [K02939]
RPLP2 (132016566): large subunit ribosomal protein LP2 [K02943]
RPS10 (132017898): small subunit ribosomal protein S10e [K02947]
132020604: small subunit ribosomal protein S10e [K02947]
MRPS11 (131999062): small subunit ribosomal protein S11 [K02948]
RPS11 (132006093): small subunit ribosomal protein S11e [K02949]
132010129: small subunit ribosomal protein S11e [K02949]
MRPS12 (132005408): small subunit ribosomal protein S12 [K02950]
RPS13 (132022455): small subunit ribosomal protein S13e [K02953]
MRPS14 (132025494): small subunit ribosomal protein S14 [K02954]
RPS14 (132028328): small subunit ribosomal protein S14e [K02955]
MRPS15 (132001629): small subunit ribosomal protein S15 [K02956]
132024767: small ribosomal subunit protein uS8-like [K02957]
RPS15 (132010714): small subunit ribosomal protein S15e [K02958]
MRPS16 (132016494): small subunit ribosomal protein S16 [K02959]
RPS16 (132005638): small subunit ribosomal protein S16e [K02960]
132018512: small subunit ribosomal protein S16e [K02960]
MRPS17 (132027291): small subunit ribosomal protein S17 [K02961]
RPS17 (131999009): small subunit ribosomal protein S17e [K02962]
132020482: small subunit ribosomal protein S17e [K02962]
MRPS18C (132008029): small subunit ribosomal protein S18 [K02963]
MRPS18A (132018021): small subunit ribosomal protein S18 [K02963]
RPS18 (132017874): small subunit ribosomal protein S18e [K02964]
132025834: small ribosomal subunit protein eS19-like [K02966]
MRPS2 (132024257): small subunit ribosomal protein S2 [K02967]
MRPS21 (132001438): small subunit ribosomal protein S21 [K02970]
RPS21 (132022089): small subunit ribosomal protein S21e [K02971]
132008826: small subunit ribosomal protein S23e [K02973]
132005083: small ribosomal subunit protein eS24-like [K02974]
132006343: small subunit ribosomal protein S26e [K02976]
RPS26 (132019788): small subunit ribosomal protein S26e [K02976]
132011492: ubiquitin-ribosomal protein eS31 fusion protein-like [K02977]
RPS27A (132021546): ubiquitin-40S ribosomal protein S27a [K02977]
RPS27L (131999501): small subunit ribosomal protein S27e [K02978]
132006984: small subunit ribosomal protein S27e [K02978]
RPS27 (132025945): small subunit ribosomal protein S27e [K02978]
RPS28 (132010886): small subunit ribosomal protein S28e [K02979]
132013146: small ribosomal subunit protein uS5 [K02981]
RPS2 (132027028): small ribosomal subunit protein uS5 [K02981]
132007023: ubiquitin-like protein FUBI [K02983]
132009813: ubiquitin-like FUBI-ribosomal protein eS30 fusion protein [K02983]
FAU (132019131): ubiquitin-like FUBI-ribosomal protein eS30 fusion protein [K02983]
132000137: small ribosomal subunit protein eS1 [K02984]
132015026: small ribosomal subunit protein eS1-like [K02984]
132006156: small subunit ribosomal protein S3e [K02985]
RPS3 (132024488): small subunit ribosomal protein S3e [K02985]
132012539: small ribosomal subunit protein eS4-like [K02987]
MRPS5 (132021338): small subunit ribosomal protein S5 [K02988]
RPS5 (132005151): small subunit ribosomal protein S5e [K02989]
132004247: small ribosomal subunit protein eS6-like [K02991]
132010218: small ribosomal subunit protein eS6-like [K02991]
132010247: small ribosomal subunit protein eS6-like [K02991]
RPS6 (132024707): small ribosomal subunit protein eS6 [K02991]
MRPS7 (132004246): small subunit ribosomal protein S7 [K02992]
131999368: small subunit ribosomal protein S8e [K02995]
RPS8 (132000769): small subunit ribosomal protein S8e [K02995]
MRPS9 (132021645): small subunit ribosomal protein S9 [K02996]
RPS9 (132005053): small subunit ribosomal protein S9e [K02997]
132014600: small subunit ribosomal protein S9e [K02997]
132016301: small ribosomal subunit protein RACK1-like [K14753]
132023560: small ribosomal subunit protein RACK1-like [K14753]
132023838: small ribosomal subunit protein RACK1-like [K14753]
RACK1 (132027440): small ribosomal subunit protein RACK1 [K14753]
MRPL58 (132003700): large ribosomal subunit protein mL62 isoform X1 [K15033; EC 3.1.1.29]
AURKAIP1 (132000756): small ribosomal subunit protein mS38 [K16830]
MRPS22 (132011835): small subunit ribosomal protein S22 [K17401]
MRPS23 (132004437): small subunit ribosomal protein S23 [K17402]
MRPS24 (132016062): small subunit ribosomal protein S24 [K17403]
MRPS25 (132011584): small subunit ribosomal protein S25 [K17404]
132021776: small ribosomal subunit protein mS26-like [K17405]
MRPS27 (132028714): small subunit ribosomal protein S27 [K17406]
MRPS28 (132014107): small subunit ribosomal protein S28 [K17407]
DAP3 (132025889): small subunit ribosomal protein S29 [K17408]
MRPS30 (132028294): small subunit ribosomal protein S30 [K17409]
MRPS31 (132008574): small subunit ribosomal protein S31 [K17410]
MRPS33 (132015635): small subunit ribosomal protein S33 [K17411]
MRPS34 (132027043): small subunit ribosomal protein S34 [K17412]
MRPS35 (132008551): small subunit ribosomal protein S35 [K17413]
KGD4 (132028697): small subunit ribosomal protein S36 [K17414]
MRPL37 (132000904): large subunit ribosomal protein L37 [K17418]
MRPL38 (132004222): large subunit ribosomal protein L38 [K17419]
MRPL39 (132012322): large subunit ribosomal protein L39 [K17420]
MRPL41 (132024185): large subunit ribosomal protein L41 [K17422]
MRPL43 (132016711): large subunit ribosomal protein L43 [K17424]
MRPL44 (132013599): large subunit ribosomal protein L44 [K17425; EC 3.1.26.-]
MRPL46 (131999063): large subunit ribosomal protein L46 [K17427]
MRPL47 (132012027): large subunit ribosomal protein L47 [K17428]
132013877: large subunit ribosomal protein L48 [K17429]
MRPL48 (132024272): large subunit ribosomal protein L48 [K17429]
MRPL49 (132019127): large subunit ribosomal protein L49 [K17430]
MRPL50 (132024552): large subunit ribosomal protein L50 [K17431]
MRPL51 (132019931): large subunit ribosomal protein L51 [K17432]
MRPL52 (131998750): large subunit ribosomal protein L52 [K17433]
MRPL54 (132010788): large subunit ribosomal protein L54 [K17435]
MRPL55 (132027464): large subunit ribosomal protein L55 [K17436]
PTCD3 (132021384): pentatricopeptide repeat domain-containing protein 3 (small subunit ribosomal protein S39) [K17659]

The pathway described above: Ribosome - Mustela nigripes (black-footed ferret)
KEGG pathway mnp03010
Class: Genetic Information Processing > Translation
